Gluconeogenesis in Actinomadura luteofluorescens

Class: Carbohydrate biosynthesis. Proteins placed by automatic annotation (unreviewed entries).

Member: phosphoenolpyruvate carboxykinase (GTP) (EC 4.1.1.32). Genes: pckG (BJY14_001178, A0A7Y9ECE5)
  oxaloacetate + GTP = phosphoenolpyruvate + GDP + CO2 [RHEA:10388]
Member: fructose-bisphosphatase (EC 3.1.3.11). Genes: BJY14_002718 (A0A7Y9JF90)
  beta-D-fructose 1,6-bisphosphate + H2O = beta-D-fructose 6-phosphate + phosphate [RHEA:11064]
Member: glucose-6-phosphate isomerase (EC 5.3.1.9). Genes: pgi (BJY14_008644, A0A7Y9ERT2)
  alpha-D-glucose 6-phosphate = beta-D-fructose 6-phosphate [RHEA:11816]
Member: triose-phosphate isomerase (EC 5.3.1.1). Genes: tpiA (BJY14_000239, A0A7Y9JDD6)
  D-glyceraldehyde 3-phosphate = dihydroxyacetone phosphate [RHEA:18585]
Member: pyruvate carboxylase (EC 6.4.1.1). Genes: BJY14_002963 (A0A7Y9EFU2)
  hydrogencarbonate + pyruvate + ATP = oxaloacetate + ADP + phosphate + H(+) [RHEA:20844]
